Coenzyme A biosynthesis in Massilia psychrophila

Class: Cofactor biosynthesis. Proteins placed by automatic annotation (unreviewed entries).

Sub-pathway: CoA from (R)-pantothenate
Step 1 of 5: pantothenate kinase (EC 2.7.1.33). Genes: coaX (CR103_09000, A0A2G8T318)
  (R)-pantothenate + ATP = (R)-4'-phosphopantothenate + ADP + H(+) [RHEA:16373]
Step 3 of 5: phosphopantothenoylcysteine decarboxylase (EC 4.1.1.36); phosphopantothenate--cysteine ligase (CTP) (EC 6.3.2.5). Genes: coaBC (CR103_09710, A0A2G8T2Z1)
  N-[(R)-4-phosphopantothenoyl]-L-cysteine + H(+) = (R)-4'-phosphopantetheine + CO2 [RHEA:16793]
  (R)-4'-phosphopantothenate + L-cysteine + CTP = N-[(R)-4-phosphopantothenoyl]-L-cysteine + CMP + diphosphate + H(+) [RHEA:19397]
Step 4 of 5: pantetheine-phosphate adenylyltransferase (EC 2.7.7.3). Genes: coaD (CR103_10520, A0A2G8T1M7)
  (R)-4'-phosphopantetheine + ATP + H(+) = 3'-dephospho-CoA + diphosphate [RHEA:19801]
Step 5 of 5: dephospho-CoA kinase (EC 2.7.1.24). Genes: coaE (CR103_02750, A0A2G8T5X0)
  3'-dephospho-CoA + ATP = ADP + CoA + H(+) [RHEA:18245]
